3-deoxy-D-manno-octulosonate biosynthesis in Allofrancisella guangzhouensis

Class: Carbohydrate biosynthesis. Proteins placed by automatic annotation (unreviewed entries).

Sub-pathway: 3-deoxy-D-manno-octulosonate from D-ribulose 5-phosphate
Step 2 of 3: 3-deoxy-8-phosphooctulonate synthase (EC 2.5.1.55). Genes: kdsA (SD28_03470, A0A0A8E434)
  D-arabinose 5-phosphate + phosphoenolpyruvate + H2O = 3-deoxy-alpha-D-manno-2-octulosonate-8-phosphate + phosphate [RHEA:14053]
